Hydrogen sulfide biosynthesis in Pseudomassariella vexata

Class: Sulfur metabolism. Proteins placed by automatic annotation (unreviewed entries).

Sub-pathway: sulfite from sulfate
Step 1 of 3: sulfate adenylyltransferase (EC 2.7.7.4); adenylyl-sulfate kinase (EC 2.7.1.25). Genes: MET3 (BCR38DRAFT_441790, A0A1Y2DMW9)
  sulfate + ATP + H(+) = adenosine 5'-phosphosulfate + diphosphate [RHEA:18133]
  adenosine 5'-phosphosulfate + ATP = 3'-phosphoadenylyl sulfate + ADP + H(+) [RHEA:24152]
Step 2 of 3: adenylyl-sulfate kinase (EC 2.7.1.25). Genes: BCR38DRAFT_181852 (A0A1Y2E572)
  adenosine 5'-phosphosulfate + ATP = 3'-phosphoadenylyl sulfate + ADP + H(+) [RHEA:24152]
